Organism: Magnolia biondii
Source: MapMan bin assignment (PLAZA 5.0)

Genes assigned to this bin (2):
- MBI12_g31645_MAGBIO
- MBI04_g30223_MAGBIO

MapMan bin: Protein biosynthesis > ribosome biogenesis > small ribosomal subunit (SSU) > SSU proteome > component RPS13
Identifier: 17.1.3.1.14
Parent bin: Protein biosynthesis > ribosome biogenesis > small ribosomal subunit (SSU) > SSU proteome
